Organism: Bombus impatiens. Proteins placed by automatic annotation (unreviewed entries).

Other members. Genes: LOC100740641 (A0A6P6F895)

Pathway: phosphatidylinositol signaling pathway (signal transduction) in Bombus impatiens.
